Pathway: Vitamin B6 metabolism - Mesobacillus subterraneus
KEGG pathway msut00750
Organism: Mesobacillus subterraneus (Prokaryotes > Bacteria > Bacilli > Mesobacillus)
Genes are placed on KEGG's reference pathway by orthology. The organism may not use every step.
Class: Metabolism > Metabolism of cofactors and vitamins

[Reactions]
- 2-Oxo-3-hydroxy-4-phosphobutanoate <=> O-Phospho-4-hydroxy-L-threonine. O-Phospho-4-hydroxy-L-threonine + 2-Oxoglutarate <=> 2-Oxo-3-hydroxy-4-phosphobutanoate + L-Glutamate (R05085, EC 2.6.1.52). Catalysed by phosphoserine aminotransferase: serC (LC048_15820).
- D-Ribose 5-phosphate + D-Glyceraldehyde 3-phosphate + L-Glutamine => Pyridoxal phosphate. D-Ribose 5-phosphate + D-Glyceraldehyde 3-phosphate + L-Glutamine <=> Pyridoxal phosphate + L-Glutamate + 3 H2O + Orthophosphate (R10089, EC 4.3.3.6). Catalysed by pyridoxal 5'-phosphate synthase pdxS subunit: pdxS (LC048_22950); pyridoxal 5'-phosphate synthase pdxT subunit: pdxT (LC048_22945).
- O-Phospho-4-hydroxy-L-threonine => 4-Hydroxy-L-threonine. O-Phospho-4-hydroxy-L-threonine + H2O <=> 4-Hydroxy-L-threonine + Orthophosphate (R05086, EC 4.2.3.1). Catalysed by threonine synthase: thrC (LC048_01625).
- Pyridoxal => Pyridoxal phosphate. ATP + Pyridoxal <=> ADP + Pyridoxal phosphate (R00174, EC 2.7.1.35). Catalysed by pyridoxine kinase: pdxK (LC048_23655).
- Pyridoxine => Pyridoxine phosphate. ATP + Pyridoxine <=> ADP + Pyridoxine phosphate (R01909, EC 2.7.1.35). Catalysed by pyridoxine kinase: pdxK.
- Pyridoxamine => Pyridoxamine phosphate. ATP + Pyridoxamine <=> ADP + Pyridoxamine phosphate (R02493, EC 2.7.1.35). Catalysed by pyridoxine kinase: pdxK.

[Modules complete in this genome]
- Pyridoxal phosphate biosynthesis, R5P + glyceraldehyde-3P + glutamine => pyridoxal-P (M00916)
